Glycine, serine and threonine metabolism in Capnocytophaga stomatis
Subsystem of 1848904.3 (emmamglass/ProbioticsAndWomensHealth), a genome-scale metabolic model of Capnocytophaga stomatis. It holds 20 reactions and 21 genes.
The model file names no subsystems; reactions are grouped by the subsystem or pathway that their identifiers have in BiGG, VMH, KEGG or MetaCyc, so a group may be only a fragment of its pathway.
Gene identifiers with a prefix, such as csto:CGC58_10750, appear to be sequence matches in KEGG and can belong to other species.

reaction | equation | compartment | EC | gene rule | PMID
rxn05909_c: L-Serine Hydro-Lyase (Adding Hydrogen Sulfide, L-Cysteine-Forming) | H2S + L-Serine + H+ ⇌ H2O + L-Cysteine | cytosol | 4.2.1.22 | csto:CGC58_10750 | -
rxn30635_c: CYSTATHIONINE-BETA-SYNTHASE-RXN | L-Serine + Homocysteine ⇌ (2R)-2-azaniumyl-4-{[(2R)-2-azaniumyl-2-carboxylatoethyl]sulfanyl}butanoate + H2O | cytosol | 4.2.1.22 | csto:CGC58_10750 | -
rxn30633_c: CYSTAGLY-RXN | H2O + (2R)-2-azaniumyl-4-{[(2R)-2-azaniumyl-2-carboxylatoethyl]sulfanyl}butanoate → NH3 + L-Cysteine + 2-Oxobutyrate | cytosol | - | - | -
rxn06044_c: Cdp-Diacylglycerol:L-Serine 3-Phosphatidyltransferase | CDP-diacylglycerol + L-Serine ⇌ CMP + H+ + ps_BS | cytosol | 2.7.8.8 | csto:CGC58_01515 | -
rxn32961_c: L-Serine Ammonia-Lyase | L-Serine → NH3 + Pyruvate | cytosol | 4.2.1.13, 4.3.1.17, 4.3.1.19 | csto:CGC58_02070 or csto:CGC58_04240 | -
rxn27933_c: Homoserine Dehydrogenase | L-Homoserine + NAD ⇌ NADH + H+ + L-Aspartate4-semialdehyde | cytosol | 1.1.1.3 | csto:CGC58_03515 | -
rxn33374_c: Aspartate-Semialdehyde Dehydrogenase | 4-Phospho-L-aspartate + NADPH + H+ ⇌ L-Aspartate4-semialdehyde + NADP + Phosphate | cytosol | 1.2.1.11 | csto:CGC58_01160 or kci:CKCE_0405 | -
rxn27932_c: Homoserine Dehydrogenase | NADP + L-Homoserine ⇌ NADPH + H+ + L-Aspartate4-semialdehyde | cytosol | 1.1.1.3 | csto:CGC58_03515 | -
rxn27724_c: Aspartate Kinase | ATP + L-Aspartate ⇌ ADP + 4-Phospho-L-aspartate | cytosol | 2.7.2.4 | csto:CGC58_03515 or csto:CGC58_04755 | -
rxn30143_c: L-serine dehydratase | L-Threonine → 2-Oxobutyrate + NH3 | cytosol | 4.3.1.19 | csto:CGC58_04240 | -
rxn33994_c: Tryptophan Synthase | L-Serine + Indoleglycerol phosphate ⇌ H2O + L-Tryptophan + Glyceraldehyde3-phosphate | cytosol | 4.2.1.20 | csto:CGC58_01925 | -
rxn01142_c: Creatine amidinohydrolase | Creatine + H2O → Sarcosine + Urea | cytosol | 3.5.3.3 | djj:COP05_06865 | -
rxn31801_c: Phosphoglycerate Dehydrogenase | NAD + 3-Phosphoglycerate ⇌ 3-Phosphonooxypyruvate + NADH + H+ | cytosol | 1.1.1.95 | csto:CGC58_10885 or csto:CGC58_05935 | -
rxn20630_c: 3Php Transaminase | phosphoserine + 2-Oxoglutarate ⇌ L-Glutamate + 3-Phosphonooxypyruvate | cytosol | 2.6.1.52 | csto:CGC58_03260 | -
rxn33043_c: L-Threonine:NAD+ oxidoreductase | NAD + L-Threonine ⇌ NADH + H+ + L-2-Amino-acetoacetate | cytosol | 1.1.1.103 | fek:C1H87_02770 | -
rxn35211_c: Acetyl-Coa:Glycine C-Acetyltransferase | Acetyl-CoA + Glycine ⇌ L-2-Amino-acetoacetate + CoA | cytosol | 2.3.1.29 | csto:CGC58_10760 or csto:CGC58_04490 | -
rxn38130_c: 5,10-Methylenetetrahydrofolate:glycine hydroxymethyltransferase | L-Serine + Tetrahydrofolate ⇌ H2O + Glycine + 5-10-Methylenetetrahydrofolate | cytosol | 2.1.2.1 | csto:CGC58_01490 | -
rxn30384_c: Glycine-Cleavage Complex (Lipoylprotein), Mitochondrial | Glycine + H+ + Lipoylprotein ⇌ S-Aminomethyldihydrolipoylprotein + CO2 | cytosol | 1.4.4.2 | csto:CGC58_10285 | -
rxn06600_c: S-Aminomethyldihydrolipoylprotein:(6S)-Tetrahydrofolate Aminomethyltransferase (Ammonia-Forming) | Tetrahydrofolate + S-Aminomethyldihydrolipoylprotein ⇌ NH3 + 5-10-Methylenetetrahydrofolate + Dihydrolipolprotein | cytosol | 2.1.2.10 | csto:CGC58_03070 | -
rxn30386_c: dihydrolipoylprotein:NAD+ oxidoreductase | Dihydrolipolprotein + NAD ⇌ Lipoylprotein + NADH + H+ | cytosol | 1.8.1.4 | csto:CGC58_01100 or csto:CGC58_00470 | -